EMBL GEMs Sporosarcina koreensis S K12: Exchange and demand reactions
Organism: Sporosarcina koreensis S K12
161 reactions.

Boundary reactions, extracellular space, both ways: D-Glucose; H2O; 2',3'-Cyclic AMP; 2',3'-Cyclic CMP; 2',3'-Cyclic GMP; 2',3'-Cyclic UMP; Meso-2,6-Diaminoheptanedioate; H+; 2-Phosphoglycolate; L-Leucine; 3'-AMP; 3'-cmp; 3'-GMP; 3-Methylbutanoic acid; L-alanine-D-glutamate-meso-2,6-diaminoheptanedioate; 3'-UMP; 4-Aminobenzoate; 4-Hydroxybenzaldehyde; 4-Hydroxybenzoate; L-Alanine; Chloride; 5-Methylthio-D-ribose; L-Arabinose; L Arabinitol; 4-Aminobutanoate; Acetoacetate; Acetaldehyde; Acetate; Choline; Phosphate; Riboflavin; Adenosine; Ammonium; L-Malate; D-Alanyl-D-alanine; L-Asparagine; D-Alanine; Glycine; L-Serine; L-Threonine; L-Arginine; Cys-Gly; Maltotriose; N-Acetyl-D-glucosamine(anhydrous)N-Acetylmuramic acid; Fe3+; L-Lysine; L-Aspartate; Potassium; L-Proline; Methanol; Butanol; Butyrate (n-C4:0); Benzaldehyde; Benzoate; Calcium; 1,5-Diaminopentane; Choline sulfate; Citrate; Magnesium; Mn2+; Co2+; Zinc; Succinate; Formate; CO2; L-Carnitine; Cytosine; Cu2+; O2; L-Glutamate; Cytidine; Decanoate (n-C10:0); Deoxycytidine; Deoxyribose; D-Serine; D-Galacturonate; Hexadecanoate (n-C16:0); Tetradecanoate (n-C14:0); Ethanolamine; Ethanol; H2; Fe2+; Folate; D-Fructose; Fumarate; D-Galactose; Galactitol; D-Glucosamine; Reduced glutathione; D-Glucuronate; Glycerol 3-phosphate; Glycine betaine; Glycolate; Glycerol; Guanosine; Oxidized glutathione; Hydrogen peroxide; Guanine; Hydrogen sulfide; 3-hydroxycinnamic acid; Protoheme; Hexanesulfonate; 4-Hydroxyphenylacetate; 3-(3-hydroxy-phenyl)propionate; Hypoxanthine; Taurine; L-Isoleucine; Myo-Inositol; Lactose; L-Lactate; D-Malate; Two linked disacharide pentapeptide murein units (uncrosslinked, middle of chain); Two disacharide linked murein units, pentapeptide crosslinked tetrapeptide (A2pm->D-ala) (middle of chain); Two disacharide linked murein units, pentapeptide corsslinked tripeptide (A2pm->A2pm) (middle of chain); Three linked disacharide pentapeptide murein units (uncrosslinked, middle of chain); Three disacharide linked murein units (pentapeptide crosslinked tetrapeptide (A2pm->D-ala) tetrapeptide corsslinked tetrapeptide (A2pm->D-ala)) (middle of chain); Two disacharide linked murein units, tetrapeptide corsslinked tetrapeptide (A2pm->D-ala) (middle of chain); Three disacharide linked murein units (tetrapeptide crosslinked tetrapeptide (A2pm->D-ala) & tetrapeptide corsslinked tetrapeptide (A2pm->D-ala)) (middle of chain); Two linked disacharide pentapeptide and tetrapeptide murein units (uncrosslinked, middle of chain); Two linked disacharide tetrapeptide murein units (uncrosslinked, middle of chain); Two linked disacharide tetrapeptide and tripeptide murein units (uncrosslinked, middle of chain); Two linked disacharide pentapeptide and tripeptide murein units (uncrosslinked, middle of chain); Melibiose; L-Methionine; L Methionine S oxide; L methionine R oxide; Molybdate; Undecaprenyl-diphospho-N-acetylmuramoyl-(N-acetylglucosamine)-L-ala-D-glu-meso-2,6-diaminopimeloyl-D-ala-D-ala; Undecaprenyl diphosphate; NMN; Nitrite; Nitrate; Nitric oxide; Uridine; Octanoate (n-C8:0); (R)-Pantothenate; Propionate (n-C3:0); Phenylpropanoate; L-Prolinylglycine; Putrescine; Pyruvate; Sulfate; Urate; L-Valine; Raffinose; Spermidine; Urea; Salmochelin-S4-Fe-III; Salmochelin-S4; Sulfite.
Boundary reactions, extracellular space, both ways: Sulfur; Sucrose; L-tartrate; Thiamin; Thymidine; Toluene; Trehalose; Thiosulfate; Uracil; Xanthine.
Boundary reactions, cytosol, leaves the system: Bis-molybdopterin guanine dinucleotide.